Pathway: Ribosome - Celeribacter indicus
KEGG pathway cid03010
Organism: Celeribacter indicus (Prokaryotes > Bacteria > Alphaproteobacteria > Celeribacter)
The steps and any description are KEGG's general ones. This genome's genes are matched to them by orthology.
Class: Genetic Information Processing > Translation

Genes:
* rpsA (P73_1333): 30S ribosomal protein S1 [K02945]
* rpsB (P73_2551): 30S ribosomal protein S2 [K02967]
* rpsC (P73_0654): 30S ribosomal protein S3 [K02982]
* rpsD (P73_3663): 30S ribosomal protein S4 [K02986]
* rpsE (P73_0669): 30S ribosomal protein S5 [K02988]
* rpsF (P73_1675): 30S ribosomal protein S6 [K02990]
* P73_0644: 30S ribosomal protein S7 [K02992]
* rpsH (P73_0666): 30S ribosomal protein S8 [K02994]
* rpsI (P73_2212): 30S ribosomal protein S9 [K02996]
* rpsJ (P73_0647): 30S ribosomal protein S10 [K02946]
* P73_0676: 30S ribosomal protein S11 [K02948]
* rpsL (P73_0643): 30S ribosomal protein S12 [K02950]
* rpsM (P73_0675): 30S ribosomal protein S13 [K02952]
* rpsN (P73_0665): 30S ribosomal protein S14 [K02954]
* rpsO (P73_0433): 30S ribosomal protein S15 [K02956]
* rpsP (P73_0744): 30S ribosomal protein S16 [K02959]
* rpsQ (P73_0661): 30S ribosomal protein S17 [K02961]
* rpsR (P73_1674): 30S ribosomal protein S18 [K02963]
* rpsS (P73_0652): 30S ribosomal protein S19 [K02965]
* P73_4389: 30S ribosomal protein S20 [K02968]
* rpsU (P73_4221): 30S ribosomal protein S21 [K02970]
* rplA (P73_0638): 50S ribosomal protein L1 [K02863]
* rplB (P73_0651): 50S ribosomal protein L2 [K02886]
* rplC (P73_0648): 50S ribosomal protein L3 [K02906]
* rplD (P73_0649): 50S ribosomal protein L4 [K02926]
* rplE (P73_0664): 50S ribosomal protein L5 [K02931]
* rplF (P73_0667): 50S ribosomal protein L6 [K02933]
* rplL (P73_0640): 50S ribosomal protein L7/L12 [K02935]
* rplI (P73_1673): 50S ribosomal protein L9 [K02939]
* rplJ (P73_0639): 50S ribosomal protein L10 [K02864]
* rplK (P73_0637): 50S ribosomal protein L11 [K02867]
* rplM (P73_2211): 50S ribosomal protein L13 [K02871]
* rplN (P73_0662): 50S ribosomal protein L14 [K02874]
* P73_0672: 50S ribosomal protein L15 [K02876]
* rplP (P73_0655): 50S ribosomal protein L16 [K02878]
* rplQ (P73_0678): 50S ribosomal protein L17 [K02879]
* rplR (P73_0668): 50S ribosomal protein L18 [K02881]
* rplS (P73_0740): 50S ribosomal protein L19 [K02884]
* rplT (P73_4232): 50S ribosomal protein L20 [K02887]
* P73_2305: 50S ribosomal protein L21/unknown domain fusion protein [K02888]
* rplV (P73_0653): 50S ribosomal protein L22 [K02890]
* rplW (P73_0650): 50S ribosomal protein L23 [K02892]
* rplX (P73_0663): 50S ribosomal protein L24 [K02895]
* P73_1342: 50S ribosomal protein L25/general stress protein Ctc [K02897]
* rpmA (P73_2306): 50S ribosomal protein L27 [K02899]
* rpmB (P73_0865): 50S ribosomal protein L28 [K02902]
* P73_0660: 50S ribosomal protein L29 [K02904]
* rpmD (P73_0670): 50S ribosomal protein L30 [K02907]
* rpmE (P73_0739): 50S ribosomal protein L31 [K02909]
* rpmF (P73_2677): 50S ribosomal protein L32 [K02911]
* P73_1517: 50S ribosomal protein L33 [K02913]
* rpmH (P73_0698): 50S ribosomal protein L34 [K02914]
* rpmI (P73_4233): 50S ribosomal protein L35 [K02916]
* rpmJ (P73_0454): 50S ribosomal protein L36 [K02919]
* P73_r0001: 16S ribosomal RNA [K01977]
* P73_r0004: 16S ribosomal RNA [K01977]
* P73_r0002: 23S ribosomal RNA [K01980]
* P73_r0005: 23S ribosomal RNA [K01980]
* P73_r0003: 5S ribosomal RNA [K01985]
* P73_r0006: 5S ribosomal RNA [K01985]
